Organism: Oryza sativa Kitaake
Source: MapMan bin assignment (PLAZA 5.0)

Genes assigned to this bin (3):
- OsKitaake01g166000
- OsKitaake01g459200
- OsKitaake05g135900

MapMan bin: Coenzyme metabolism > thiamine pyrophosphate biosynthesis > thiamine diphosphokinase
Identifier: 7.2.3
Parent bin: Coenzyme metabolism > thiamine pyrophosphate biosynthesis
